Galactose metabolism in Spirosoma taeanense

Class: Carbohydrate metabolism. Proteins placed by automatic annotation (unreviewed entries).

Member: galactokinase (EC 2.7.1.6). Genes: galK (HNV11_06035, A0A6M5Y685)
  alpha-D-galactose + ATP = alpha-D-galactose 1-phosphate + ADP + H(+) [RHEA:13553]
Member: UDP-glucose 4-epimerase (EC 5.1.3.2). Genes: galE (HNV11_02600, A0A6M5Y552)
  UDP-alpha-D-glucose = UDP-alpha-D-galactose [RHEA:22168]
